2609963.3 (emmamglass/ProbioticsAndWomensHealth): Sulfur metabolism
Organism: Haemophilus seminalis
4 reactions and 4 genes.
The model file names no subsystems; reactions are grouped by the subsystem or pathway that their identifiers have in BiGG, VMH, KEGG or MetaCyc, so a group may be only a fragment of its pathway.
Gene identifiers with a prefix, such as frc:KX01_414, appear to be sequence matches in KEGG and can belong to other species.

1. thiosulfate:cyanide sulfurtranserase (rxn01416_c), EC 2.8.1.1
   HCN + H2S2O3 <=> Thiocyanate + H+ + Sulfite  (cytosol)
   Genes: frc:KX01_414 or hay:C3V42_03980

2. Sulfite Reductase (Ferredoxin) (rxn32796_c), EC 1.8.7.1
   6 Reducedferredoxin + 6 H+ + Sulfite <=> 6 Oxidizedferredoxin + 3 H2O + H2S  (cytosol)
   Genes: wsu:WS1004

3. 3'-Phospho-5'-Adenylyl Sulfate 3'-Phosphohydrolase (rxn33222_c), EC 3.1.3.7
   H2O + 3-phosphoadenylylsulfate => Phosphate + APS  (cytosol)
   Genes: hiu:HIB_06840

4. L-Homocysteine Hydrogen-Sulfide-Lyase (Deaminating; 2-Oxobutanoate-Forming) (rxn00949_c), EC 4.4.1.2
   H2O + Homocysteine => NH3 + H+ + 2-Oxobutyrate + H2S  (cytosol)

Genes: wsu:WS1004, frc:KX01_414, hay:C3V42_03980, hiu:HIB_06840